TRNA-queuosine biosynthesis in Brevundimonas bullata

Class: tRNA modification. Proteins placed by automatic annotation (unreviewed entries).

Member: preQ1 synthase (EC 1.7.1.13). Genes: queF (HNP32_003169, A0A7W7N5I8)
  7-aminomethyl-7-carbaguanine + 2 NADP(+) = 7-cyano-7-carbaguanine + 2 NADPH + 3 H(+) [RHEA:13409]
Member: tRNA-guanosine(34) preQ1 transglycosylase (EC 2.4.2.29). Genes: tgt (HNP32_000925, A0A7W7IMS7)
  7-aminomethyl-7-carbaguanine + guanosine(34) in tRNA = 7-aminomethyl-7-carbaguanosine(34) in tRNA + guanine [RHEA:24104]
Member: S-adenosylmethionine:tRNA ribosyltransferase-isomerase (EC 2.4.99.17). Genes: queA (HNP32_000928, A0A7W7IMQ9)
  7-aminomethyl-7-carbaguanosine(34) in tRNA + S-adenosyl-L-methionine = epoxyqueuosine(34) in tRNA + adenine + L-methionine + 2 H(+) [RHEA:32155]
